# Photosynthesis > photophosphorylation > photosystem II > assembly > assembly factor (RBD1)

Organism: Carpinus fangiana
Source: MapMan bin assignment (PLAZA 5.0)

Genes assigned to this bin (1):
- Cfa006472

Identifier: 1.1.1.3.15
Parent bin: Photosynthesis > photophosphorylation > photosystem II > assembly
